MAPK signaling pathway - Rhinichthys klamathensis goyatoka (western speckled dace)
KEGG pathway rkg04010
Organism: Rhinichthys klamathensis goyatoka (western speckled dace) (Eukaryotes > Animals > Fishes > Cypriniformes)
Projected from a reference pathway through KEGG orthologs, so not all of it need apply to this organism.
Class: Environmental Information Processing > Signal transduction

The mitogen-activated protein kinase (MAPK) cascade is a highly conserved module that is involved in various cellular functions, including cell proliferation, differentiation and migration. Mammals express at least four distinctly regulated groups of MAPKs, extracellular signal-related kinases (ERK)-1/2, Jun amino-terminal kinases (JNK1/2/3), p38 proteins (p38alpha/beta/gamma/delta) and ERK5, that are activated by specific MAPKKs: MEK1/2 for ERK1/2, MKK3/6 for the p38, MKK4/7 (JNKK1/2) for the JNKs, and MEK5 for ERK5. Each MAPKK, however, can be activated by more than one MAPKKK, increasing the complexity and diversity of MAPK signalling. Presumably each MAPKKK confers responsiveness to distinct stimuli. For example, activation of ERK1/2 by growth factors depends on the MAPKKK c-Raf, but other MAPKKKs may activate ERK1/2 in response to pro-inflammatory stimuli.

[Interactions and regulation (reference wiring, genes placed by orthology)]
* 3',5'-Cyclic AMP activates rapgef2b/rapgef2a and prkacaa group (prkacaa, prkacba, prkacab, prkacbb).
* rapgef2b/rapgef2a activates hrasb group (hrasb, hrasa, kras, nras, rras2, rras, mrasb, zgc:55558).
* hrasb group activates braf and raf1b/raf1a.
* hrasb group is linked to map3k1 (relation type not given).
* raf1b/raf1a phosphorylates map2k1 and map2k2a.
* map2k2a phosphorylates mapk3/mapk1.
* mapk3/mapk1 binds lamtor3.
* mapk3/mapk1 phosphorylates maptb/mapta, stmn1b, pla2g4ab group (pla2g4ab, pla2g4f.1, pla2g4f.2, pla2g4aa, 130088372 [PLA2G4]), mknk2b/mknk1/mknk2a, rps6ka3b group (rps6ka3b, rps6ka2, rps6ka1, rps6kal, rps6ka3a), elk1 and the complex of mycb/myca + max.
* lamtor3 binds map2k1 and map2k2a.
* map2k1 phosphorylates mapk3/mapk1.
* rps6ka3b group phosphorylates atf4b/atf4a.
* mknk2b/mknk1/mknk2a phosphorylates atf4b/atf4a.
* braf phosphorylates map2k1 and map2k2a.
* map3k1 phosphorylates chuk/ikbkg, map2k4b, map2k1 and map2k2a.
* chuk/ikbkg acts indirectly on nfkb1 group (nfkb1, nfkb2, rela, relb).
* map2k4b binds mapk8ip3, crkl/crk, flna and arrb2a/arrb2b/arrb1.
* map2k4b phosphorylates mapk10/mapk9/mapk8b.
* mapk8ip3 binds map3k1.
* mapk10/mapk9/mapk8b binds mapk8ip3 and crkl/crk.
* mapk10/mapk9/mapk8b phosphorylates jun group (jun, june, fosab, fosaa, si:ch211-153j24.3), jund, elk1 and tp53/130076855 [TP53].
* mapk10/mapk9/mapk8b inhibits nfatc1 and nfatc3b/nfatc3a by phosphorylation.
* prkacaa group phosphorylates rap1ab/rap1aa/rap1b.
* rap1ab/rap1aa/rap1b activates braf.
* Diacylglycerol activates prkcab group (prkcab, prkcbb, prkcba, prkcg) and prkacaa group.
* prkcab group phosphorylates hrasb group and raf1b/raf1a.
* cacna1ab group (cacna1ab, cacna1aa, cacna1ba, cacna1c, cacna1da, cacna1db, cacna1ea, cacna1eb, cacna1fb, cacna1fa, cacna1g, cacna1ha, cacna1ia, cacna1sa, cacna1sb, cacna2d1a, cacna2d2a, cacna2d2b, cacna2d3, cacna2d3a, cacna2d4b, cacna2d4a, cacnb1, cacnb2a, cacnb3b, cacnb3a, cacnb4b, cacnb4a, cacng1b, cacng2a, cacng2b, cacng3b, cacng3a, cacng4b, cacng5b, cacng6b, cacng6a, cacng7b, cacng7a, cacng8b, cacng8a, 130094860 [CACNA2D1]) is linked to rasgrf1/rasgrf2b/rasgrf2a and rasgrp4 group (rasgrp4, rasgrp2, rasgrp3, 130072824 [RASGRP2]) via Calcium cation.
* rasgrp4 group activates hrasb group.
* rasgrf1/rasgrf2b/rasgrf2a activates hrasb group.
* egf group (egf, tgfa, fgf1b, fgf1a, fgf2, fgf8a, fgf18b, fgf10a, fgf24, fgf5, fgf6a, fgf16, fgf7, fgf9, fgf6b, fgf18a, fgf8b, fgf10b, fgf3, fgf4, fgf20b, fgf17, fgf22, fgf20a, fgf19, fgf21, fgf23, ngfa, ngfb, bdnf, ntf3, ins, insb, igf1, igf2a, igf2b, pdgfbb, pdgfab, pdgfba, pdgfd, pdgfc, csf1a, kitlga, kitlgb, vegfaa, vegfab, pgfa, pgfb, vegfd, vegfc, hgfb, hgfa, angpt1, angpt2b, angpt2a, efna5b, efna1b, efna3b, efna1a, efna3a, efna2a, efna5a, gdnfa, gdnfb, nrtn, 130088398 [INS], 130103468 [PDGFA], 130077459 [ANGPT1], si:dkey-246i14.3, 130086598 [EFNA], 130105616 [NRTN], 130100593 [ARTN], 130103472 [PSPN]) activates egfra group (egfra, erbb2, erbb3a, erbb3b, erbb4a, erbb4b, fgfr1b, fgfr1a, fgfr2, fgfr3, fgfr4, ngfra, nradd, ngfrb, ntrk1, ntrk2b, ntrk2a, insrb, insra, igf1rb, igf1ra, pdgfra, pdgfrb, csf1ra, csf1rb, kita, kitb, flt3, flt1, kdrl, flt4, kdr, met, tek, epha2b, epha2a, ret, 130084114 [EGFR], 130097444 [EGFR], si:ch73-383l1.1).
* gna12a/gng12a/gng12b activates rasa2.
* rasa2 inhibits hrasb group.
* sos1/sos2 binds grb2b/grb2a.
* sos1/sos2 activates hrasb group.
* grb2b/grb2a binds egfra group.
* nf1b/nf1a inhibits hrasb group.
* rasa1a inhibits hrasb group.
* ptprr/ptpn5/dusp3a inhibits mapk3/mapk1 by dephosphorylation.
* dusp1 group (dusp1, dusp7, dusp4, dusp16, dusp5, dusp8a, dusp2, dusp6, dusp10) inhibits mapk3/mapk1 by dephosphorylation.
* hsp70.3 group (hsp70.3, hspa8, hspa1b, 130090651 [HSPA1_6_8]) inhibits mapk10/mapk9/mapk8b.
* ppp3ccb group (ppp3ccb, ppp3cca, ppp3cb, ppp3ca, ppp3r1b, 130076858 [PPP3C], 130092317 [PPP3R]) dephosphorylates nfatc1 and nfatc3b/nfatc3a.
* The complex of srfb/srfa + elk1 induces expression of fosab/fosaa/si:ch211-153j24.3.
* srfb/srfa binds elk1.
* rac1a group (rac1a, cdc42l, rac2, rac3a, rac3b, 130084982 [RAC1], 130084983 [RAC1], 130084984 [RAC1], 130105874 [RAC1]) activates map3k1 and pak1/pak2b/pak2a.
* pak1/pak2b/pak2a phosphorylates map3k2/map3k3/map3k22.
* si:zfos-2326c3.2 phosphorylates map3k1.
* map4k3a/map4k3b phosphorylates map3k1.
* map3k9/map3k10/map3k21 phosphorylates map2k7.
* map2k7 binds mapk8ip3.
* map2k7 phosphorylates mapk10/mapk9/mapk8b.
* map3k8 phosphorylates map3k14b/map3k14a, chuk/ikbkg, map2k1 and map2k2a.
* map3k14b/map3k14a acts indirectly on nfkb1 group.
* map3k14b/map3k14a phosphorylates chuk/ikbkg.
* ppm1aa group (ppm1aa, ppm1na, ppm1nb, ppm1ab) inhibits map2k6, map2k7 and map2k4b by dephosphorylation.
* map2k6 phosphorylates mapk13 group (mapk13, mapk14a, mapk12a, mapk12b, mapk11, mapk14b, zgc:171775).
* mapk13 group phosphorylates elk1, tp53/130076855 [TP53], ddit3, max, mef2cb, mapkapk5, mapkapk2b/mapkapk3, rps6ka5/rps6ka4 and cdc25b.
* rps6ka5/rps6ka4 phosphorylates atf4b/atf4a.
* mapkapk2b/mapkapk3 phosphorylates hspb1 and atf4b/atf4a.
* mapkapk5 phosphorylates hspb1.
* mapk8ip1a/mapk8ip1b/mapk8ip2 binds mapk10/mapk9/mapk8b, map2k7 and 130071061 [MAP3K11].
* 130071061 [MAP3K11] binds mapk8ip3.
* 130071061 [MAP3K11] phosphorylates map2k7.
* dusp7 group (dusp7, dusp4, dusp16, dusp5, dusp8a, dusp2, dusp10) inhibits mapk10/mapk9/mapk8b and mapk13 group by dephosphorylation.
* mecom inhibits mapk10/mapk9/mapk8b.
* tnfa activates tnfrsf1a.
* tnfrsf1a is linked to tradd (relation type not given).
* tradd activates traf2a/130088204 [TRAF2].
* tradd indirectly activates casp3b/casp3a.
* casp3b/casp3a activates stk3, pak1/pak2b/pak2a and map3k1.
* traf2a/130088204 [TRAF2] activates map4k2/map4k6, map3k5/si:ch211-1i11.3 and map3k1.
* map3k5/si:ch211-1i11.3 phosphorylates map2k6.
* il1b activates zmp:0000000936/130077657 [IL1RAP].
* zmp:0000000936/130077657 [IL1RAP] activates myd88.
* myd88 activates irak1/irak4.
* irak1/irak4 indirectly activates traf6.
* faslg activates fas.
* fas activates daxx.
* daxx activates map3k5/si:ch211-1i11.3.
* tgfb1a group (tgfb1a, tgfb1b, tgfb5, tgfb2, tgfb3) activates tgfbr2a group (tgfbr2a, tgfbr2l, tgfbr2b, tgfbr1b, tgfbr1a).
* tgfbr2a group activates daxx.
* map3k13 phosphorylates map2k7.
* map3k20a/130101304 [ZAK] phosphorylates map2k7.
* akt3a group (akt3a, akt1, akt2, 130086533 [AKT]) inhibits map3k5/si:ch211-1i11.3 and map2k4b by phosphorylation.
* ptprr/ptpn5/dusp3a inhibits mapk10/mapk9/mapk8b and mapk13 group by dephosphorylation.
* gadd45ba group (gadd45ba, gadd45aa, gadd45ab, gadd45bb, gadd45ga) activates map3k4.
* map3k4 activates map2k6 by phosphorylation.
* tab2 binds traf6.
* tab2 activates map3k7.
* map3k7 phosphorylates map3k14b/map3k14a, chuk/ikbkg, map2k6 and nlk1/nlk2.
* ecsit binds traf6.
* taok3b group (taok3b, taok2a, taok3a, taok1b, taok1a, taok2b) activates map2k6 by phosphorylation.
* ppm1ba/ppm1bb inhibits map3k7 by dephosphorylation.
* ppp5c inhibits map3k5/si:ch211-1i11.3 by dephosphorylation.
* map2k5 phosphorylates mapk7.
* mapk7 phosphorylates nr4a1.

[Genes]
* cacna1ab (130083588): calcium channel, voltage-dependent, P/Q type, alpha 1A subunit, b isoform X1 [K04344]
* cacna1aa (130088409): voltage-dependent P/Q-type calcium channel subunit alpha-1A isoform X1 [K04344]
* cacna1ba (130089818): calcium channel, voltage-dependent, N type, alpha 1B subunit, a isoform X1 [K04849]
* cacna1c (130072307): voltage-dependent L-type calcium channel subunit alpha-1C isoform X1 [K04850]
* cacna1da (130083495): calcium channel, voltage-dependent, L type, alpha 1D subunit, a isoform X1 [K04851]
* cacna1db (130082146): voltage-dependent L-type calcium channel subunit alpha-1D isoform X1 [K04851]
* cacna1ea (130091634): voltage-dependent R-type calcium channel subunit alpha-1E isoform X1 [K04852]
* cacna1eb (130099997): voltage-dependent R-type calcium channel subunit alpha-1E [K04852]
* cacna1fb (130094676): calcium channel, voltage-dependent, L type, alpha 1F subunit isoform X1 [K04853]
* cacna1fa (130081967): voltage-dependent L-type calcium channel subunit alpha-1F [K04853]
* cacna1g (130088755): voltage-dependent T-type calcium channel subunit alpha-1G isoform X1 [K04854]
* cacna1ha (130094986): voltage-dependent T-type calcium channel subunit alpha-1H [K04855]
* cacna1ia (130077378): voltage-dependent T-type calcium channel subunit alpha-1I isoform X1 [K04856]
* cacna1sa (130072686): calcium channel, voltage-dependent, L type, alpha 1S subunit, a [K04857]
* cacna1sb (130094579): calcium channel, voltage-dependent, L type, alpha 1S subunit, b [K04857]
* 130094860: voltage-dependent calcium channel subunit alpha-2/delta-1 isoform X1 [K04858]
* cacna2d1a (130072221): voltage-dependent calcium channel subunit alpha-2/delta-1a [K04858]
* cacna2d2a (130104010): voltage-dependent calcium channel subunit alpha-2/delta-2a [K04859]
* cacna2d2b (130078206): voltage-dependent calcium channel subunit alpha-2/delta-2b [K04859]
* cacna2d3 (130083498): voltage-dependent calcium channel subunit alpha-2/delta-3 isoform X1 [K04860]
* cacna2d3a (130075707): voltage-dependent calcium channel subunit alpha-2/delta-3 isoform X1 [K04860]
* cacna2d4b (130085347): voltage-dependent calcium channel subunit alpha-2/delta-4 isoform X1 [K04861]
* cacna2d4a (130072288): voltage-dependent calcium channel subunit alpha-2/delta-4 [K04861]
* cacnb1 (130075268): voltage-dependent L-type calcium channel subunit beta-1 isoform X1 [K04862]
* cacnb2a (130090468): voltage-dependent L-type calcium channel subunit beta-2a isoform X1 [K04863]
* cacnb3b (130073197): voltage-dependent L-type calcium channel subunit beta-4 [K04864]
* cacnb3a (130070787): voltage-dependent L-type calcium channel subunit beta-3a isoform X1 [K04864]
* cacnb4b (130101221): voltage-dependent L-type calcium channel subunit beta-4b isoform X1 [K04865]
* cacnb4a (130096613): voltage-dependent L-type calcium channel subunit beta-4a isoform X1 [K04865]
* cacng1b (130087203): voltage-dependent calcium channel gamma-1 subunit [K04866]
* cacng2a (130078608): calcium channel, voltage-dependent, gamma subunit 2a [K04867]
* cacng2b (130079653): calcium channel, voltage-dependent, gamma subunit 2b [K04867]
* cacng3b (130075864): voltage-dependent calcium channel gamma-3 subunit [K04868]
* cacng3a (130096870): voltage-dependent calcium channel gamma-3 subunit [K04868]
* cacng4b (130085573): calcium channel, voltage-dependent, gamma subunit 4b [K04869]
* cacng5b (130084495): voltage-dependent calcium channel gamma-5 subunit [K04870]
* cacng6b (130103668): voltage-dependent calcium channel gamma-6 subunit [K04871]
* cacng6a (130097367): calcium channel, voltage-dependent, gamma subunit 6a [K04871]
* cacng7b (130103671): voltage-dependent calcium channel gamma-7 subunit isoform X1 [K04872]
* cacng7a (130097377): calcium channel, voltage-dependent, gamma subunit 7a [K04872]
* cacng8b (130103641): voltage-dependent calcium channel gamma-4 subunit [K04873]
* cacng8a (130097368): calcium channel, voltage-dependent, gamma subunit 8a [K04873]
* prkacaa (130069143): protein kinase, cAMP-dependent, catalytic, alpha, genome duplicate a isoform X1 [K04345; EC 2.7.11.11]
* prkacba (130078098): protein kinase, cAMP-dependent, catalytic, beta a [K04345; EC 2.7.11.11]
* prkacab (130105831): cAMP-dependent protein kinase catalytic subunit alpha [K04345; EC 2.7.11.11]
* prkacbb (130100399): protein kinase, cAMP-dependent, catalytic, beta b [K04345; EC 2.7.11.11]
* prkcab (130084493): protein kinase C alpha type isoform X1 [K02677; EC 2.7.11.13]
* prkcbb (130075873): protein kinase C beta type isoform X1 [K19662; EC 2.7.11.13]
* prkcba (130096866): protein kinase C, beta a isoform X1 [K19662; EC 2.7.11.13]
* prkcg (130103639): protein kinase C alpha type [K19663; EC 2.7.11.13]
* gna12a (130095021): guanine nucleotide-binding protein subunit alpha-12a isoform X1 [K04346]
* gng12a (130094484): guanine nucleotide-binding protein G(I)/G(S)/G(O) subunit gamma-12a [K04347]
* gng12b (130081245): guanine nucleotide-binding protein G(I)/G(S)/G(O) subunit gamma-12 [K04347]
* ppp3ccb (130082962): protein phosphatase 3, catalytic subunit, gamma isozyme, b isoform X1 [K04348; EC 3.1.3.16]
* ppp3cca (130089850): protein phosphatase 3, catalytic subunit, gamma isozyme, a isoform X1 [K04348; EC 3.1.3.16]
* ppp3cb (130084755): LOW QUALITY PROTEIN: serine/threonine-protein phosphatase 2B catalytic subunit beta isoform [K04348; EC 3.1.3.16]
* 130076858: protein phosphatase 3 catalytic subunit alpha isoform X1 [K04348; EC 3.1.3.16]
* ppp3ca (130095312): serine/threonine-protein phosphatase 2B catalytic subunit alpha isoform isoform X1 [K04348; EC 3.1.3.16]
* 130092317: calcineurin subunit B type 1-like [K06268]
* ppp3r1b (130087348): calcineurin subunit B type 1b [K06268]
* rasgrf1 (130088825): ras-specific guanine nucleotide-releasing factor 1 [K04349]
* rasgrf2b (130072606): ras-specific guanine nucleotide-releasing factor 2 isoform X1 [K12326]
* rasgrf2a (130075900): ras-specific guanine nucleotide-releasing factor 2 isoform X1 [K12326]
* rasgrp4 (130103869): RAS guanyl-releasing protein 4 isoform X1 [K04350]
* 130072824: RAS guanyl-releasing protein 2 [K12361]
* rasgrp2 (130095300): RAS guanyl-releasing protein 2 isoform X1 [K12361]
* rasgrp3 (130097429): ras guanyl-releasing protein 3 isoform X1 [K12362]
* rapgef2b (130089734): rap guanine nucleotide exchange factor 2 isoform X1 [K08018]
* rapgef2a (130089535): rap guanine nucleotide exchange factor 2 isoform X1 [K08018]
* nf1b (130105329): neurofibromin [K08052]
* nf1a (130105815): neurofibromin [K08052]
* rasa1a (130069510): ras GTPase-activating protein 1 isoform X1 [K04352]
* rasa2 (130073783): ras GTPase-activating protein 2 [K08053]
* rap1ab (130078547): ras-related protein rap1ab [K04353]
* rap1aa (130071760): RAP1A, member of RAS oncogene family a isoform X1 [K04353]
* rap1b (130072225): ras-related protein Rap-1b [K07836]
* egf (130095158): pro-epidermal growth factor [K04357]
* tgfa (130087482): protransforming growth factor alpha isoform X1 [K08774]
* fgf1b (130073612): fibroblast growth factor 1b [K18496]
* fgf1a (130084717): putative fibroblast growth factor 1 [K18496]
* fgf2 (130075364): fibroblast growth factor 2 [K18497]
* fgf8a (130072795): fibroblast growth factor 8 [K04358]
* fgf18b (130082937): fibroblast growth factor 18b [K04358]
* fgf10a (130102292): fibroblast growth factor 10a [K04358]
* fgf24 (130084725): fibroblast growth factor 24 isoform X1 [K04358]
* fgf5 (130085014): fibroblast growth factor 5 [K04358]
* fgf6a (130085292): fibroblast growth factor 6a [K04358]
* fgf16 (130076782): fibroblast growth factor 16 [K04358]
* fgf7 (130103984): fibroblast growth factor 7 [K04358]
* fgf9 (130076874): fibroblast growth factor 4A isoform X1 [K04358]
* fgf6b (130069584): fibroblast growth factor 6b [K04358]
* fgf18a (130078456): fibroblast growth factor 18a isoform X1 [K04358]
* fgf8b (130087868): fibroblast growth factor 8b [K04358]
* fgf10b (130088169): fibroblast growth factor 10b [K04358]
* fgf3 (130097280): fibroblast growth factor 3 [K04358]
* fgf4 (130097282): fibroblast growth factor 4 [K04358]
* fgf20b (130071426): fibroblast growth factor 20b [K04358]
* fgf17 (130081801): fibroblast growth factor 17 [K04358]
* fgf22 (130089214): fibroblast growth factor 22 [K04358]
* fgf20a (130089453): fibroblast growth factor 20a [K04358]
* fgf19 (130097283): fibroblast growth factor 19 [K22603]
* fgf21 (130078613): fibroblast growth factor 21 [K22429]
* fgf23 (130069552): fibroblast growth factor 23 [K22428]
* ngfa (130084368): neurotrophin-7 [K02582]
* ngfb (130103999): nerve growth factor [K02582]
* bdnf (130083010): brain-derived neurotrophic factor isoform X1 [K04355]
* ntf3 (130079956): neurotrophin-3 [K04356]
* ins (130072624): insulin [K04526]
* insb (130075603): preproinsulin b [K04526]
* 130088398: insulin [K04526]
* igf1 (130072306): insulin-like growth factor I [K05459]
* igf2a (130077039): insulin-like growth factor 2a isoform X1 [K13769]
* igf2b (130086013): insulin-like growth factor 2b [K13769]
* pdgfbb (130101075): platelet-derived growth factor subunit B [K04359]
* 130103468: platelet-derived growth factor subunit A-like isoform X1 [K04359]
* pdgfab (130069207): platelet-derived growth factor alpha polypeptide b isoform X1 [K04359]
* pdgfba (130103429): adenylate cyclase, terminal-differentiation specific isoform X1 [K17386]
* pdgfd (130072480): platelet-derived growth factor D [K05450]
* pdgfc (130095149): platelet-derived growth factor C isoform X1 [K05450]
* csf1a (130103579): macrophage colony-stimulating factor 1a [K05453]
* kitlga (130085319): kit ligand a [K05461]
* kitlgb (130079933): kit ligand b [K05461]
* vegfaa (130090765): vascular endothelial growth factor A-A isoform X1 [K05448]
* vegfab (130069583): vascular endothelial growth factor Ab isoform X1 [K05448]
* pgfa (130070087): placenta growth factor [K16859]
* pgfb (130080186): placenta growth factor [K16859]
* vegfd (130085550): vascular endothelial growth factor D isoform X1 [K05449]
* vegfc (130105684): vascular endothelial growth factor C [K05449]
* hgfb (130094859): hepatocyte growth factor [K05460]
* hgfa (130072301): hepatocyte growth factor a [K05460]
* angpt1 (130076007): angiopoietin-1 isoform X1 [K05465]
* 130077459: angiopoietin-1-like [K05465]
* angpt2b (130089972): angiopoietin-2b [K05466]
* angpt2a (130084165): angiopoietin-2a isoform X1 [K05466]
* efna5b (130072942): ephrin-A5b isoform X1 [K05462]
* efna1b (130101892): ephrin-A1b [K05462]
* efna3b (130101895): ephrin-A3b [K05462]
* si:dkey-246i14.3 (130101896): ephrin-A4 [K05462]
* efna1a (130102398): ephrin-A1a [K05462]
* efna3a (130102399): ephrin-A3 [K05462]
* efna2a (130076043): ephrin-A2 [K05462]
* efna5a (130077719): ephrin-A5b [K05462]
* 130086598: ephrin-A2-like [K05462]
* gdnfa (130094890): glial cell line-derived neurotrophic factor [K05452]
* gdnfb (130088195): glial cell line-derived neurotrophic factor [K05452]
* nrtn (130100898): neurturin [K25414]
* 130105616: uncharacterized protein LOC130105616 [K25414]
* 130100593: neurturin [K25415]
* 130103472: artemin [K25416]
* 130084114: epidermal growth factor receptor-like [K04361; EC 2.7.10.1]
* 130097444: epidermal growth factor receptor-like [K04361; EC 2.7.10.1]
* egfra (130097620): epidermal growth factor receptor isoform X1 [K04361; EC 2.7.10.1]
* erbb2 (130080463): receptor tyrosine-protein kinase erbB-2 [K05083; EC 2.7.10.1]
* erbb3a (130101320): receptor tyrosine-protein kinase erbB-3a isoform X1 [K05084; EC 2.7.10.1]
* erbb3b (130102117): receptor tyrosine-protein kinase erbB-3b [K05084; EC 2.7.10.1]
* erbb4a (130091027): receptor tyrosine-protein kinase erbB-4 isoform X1 [K05085; EC 2.7.10.1]
* si:ch73-383l1.1 (130091028): receptor tyrosine-protein kinase erbB-4 [K05085; EC 2.7.10.1]
* erbb4b (130096639): receptor tyrosine-protein kinase erbB-4 [K05085; EC 2.7.10.1]
* fgfr1b (130077891): fibroblast growth factor receptor 1b isoform X1 [K04362; EC 2.7.10.1]
* fgfr1a (130082101): fibroblast growth factor receptor 1-A isoform X1 [K04362; EC 2.7.10.1]
* fgfr2 (130085075): fibroblast growth factor receptor 2 isoform X1 [K05093; EC 2.7.10.1]
* fgfr3 (130102901): fibroblast growth factor receptor 3 isoform X1 [K05094; EC 2.7.10.1]
* fgfr4 (130095534): fibroblast growth factor receptor 4 isoform X1 [K05095; EC 2.7.10.1]
* ngfra (130075252): tumor necrosis factor receptor superfamily member 16 [K02583]
* nradd (130070184): tumor necrosis factor receptor superfamily member 16 [K02583]
* ngfrb (130080475): nerve growth factor receptor b isoform X1 [K02583]
* ntrk1 (130077673): high affinity nerve growth factor receptor isoform X1 [K03176; EC 2.7.10.1]
* ntrk2b (130099688): neurotrophic tyrosine kinase, receptor, type 2b [K04360; EC 2.7.10.1]
* ntrk2a (130082074): neurotrophic tyrosine kinase, receptor, type 2a [K04360; EC 2.7.10.1]
* insrb (130105744): insulin receptor b [K04527; EC 2.7.10.1]
* insra (130071496): insulin receptor a [K04527; EC 2.7.10.1]
* igf1rb (130091356): insulin-like growth factor 1b receptor [K05087; EC 2.7.10.1]
* igf1ra (130088147): insulin-like growth factor 1a receptor isoform X1 [K05087; EC 2.7.10.1]
* pdgfra (130097535): platelet-derived growth factor receptor alpha [K04363; EC 2.7.10.1]
* pdgfrb (130086544): platelet-derived growth factor receptor beta [K05089; EC 2.7.10.1]
* csf1ra (130086545): macrophage colony-stimulating factor 1 receptor [K05090; EC 2.7.10.1]
* csf1rb (130096847): macrophage colony-stimulating factor 1 receptor [K05090; EC 2.7.10.1]
* kita (130097536): mast/stem cell growth factor receptor kita isoform X1 [K05091; EC 2.7.10.1]
* kitb (130089509): KIT proto-oncogene, receptor tyrosine kinase b [K05091; EC 2.7.10.1]
* flt3 (130083881): receptor-type tyrosine-protein kinase FLT3 [K05092; EC 2.7.10.1]
* flt1 (130083883): vascular endothelial growth factor receptor 1 isoform X1 [K05096; EC 2.7.10.1]
* kdrl (130069646): vascular endothelial growth factor receptor kdr-like [K05096; EC 2.7.10.1]
* flt4 (130102845): vascular endothelial growth factor receptor 3 isoform X1 [K05097; EC 2.7.10.1]
* kdr (130097532): vascular endothelial growth factor receptor 2 [K05098; EC 2.7.10.1]
* met (130085331): hepatocyte growth factor receptor isoform X1 [K05099; EC 2.7.10.1]
* tek (130076952): tyrosine-protein kinase receptor Tie-2 [K05121; EC 2.7.10.1]
* epha2b (130102108): ephrin type-A receptor 2 [K05103; EC 2.7.10.1]
* epha2a (130089099): ephrin type-A receptor 2a [K05103; EC 2.7.10.1]
* ret (130089631): proto-oncogene tyrosine-protein kinase receptor Ret isoform X1 [K05126; EC 2.7.10.1]
* grb2b (130075992): growth factor receptor-bound protein 2b [K04364]
* grb2a (130081221): growth factor receptor-bound protein 2a isoform X1 [K04364]
* sos1 (130077699): son of sevenless homolog 1 isoform X1 [K03099]
* sos2 (130088251): son of sevenless homolog 2 [K03099]
* hrasb (130091247): HRas proto-oncogene, GTPase b [K02833]
* hrasa (130086014): HRas proto-oncogene, GTPase a [K02833]
* zgc:55558 (130075255): GTPase KRas [K07827]
* kras (130086042): GTPase KRas isoform X1 [K07827]
* nras (130091702): GTPase NRas [K07828]
* rras2 (130102615): ras-related protein R-Ras2 isoform X1 [K07830]
* rras (130088488): ras-related protein R-Ras [K07830]
* mrasb (130101066): ras-related protein M-Ras [K07831]
* braf (130089912): serine/threonine-protein kinase B-raf isoform X1 [K04365; EC 2.7.11.1]
* raf1b (130100901): RAF proto-oncogene serine/threonine-protein kinase isoform X1 [K04366; EC 2.7.11.1]
* raf1a (130094731): raf-1 proto-oncogene, serine/threonine kinase a isoform X1 [K04366; EC 2.7.11.1]
* map2k1 (130087752): dual specificity mitogen-activated protein kinase kinase 1 [K04368; EC 2.7.12.2]
* map2k2a (130089196): dual specificity mitogen-activated protein kinase kinase 2a [K04369; EC 2.7.12.2]
* lamtor3 (130102926): ragulator complex protein LAMTOR3 [K04370]
* mapk3 (130090659): mitogen-activated protein kinase 3 [K04371; EC 2.7.11.24]
* mapk1 (130088093): mitogen-activated protein kinase 1 [K04371; EC 2.7.11.24]
* mknk2b (130086181): MAP kinase-interacting serine/threonine-protein kinase 2b [K04372; EC 2.7.11.1]
* mknk1 (130086618): MAP kinase-interacting serine/threonine-protein kinase 1 isoform X1 [K04372; EC 2.7.11.1]
* mknk2a (130079406): MAP kinase-interacting serine/threonine-protein kinase 2a [K04372; EC 2.7.11.1]
* rps6ka3b (130083924): ribosomal protein S6 kinase alpha-3 isoform X1 [K04373; EC 2.7.11.1]
* rps6ka2 (130084204): ribosomal protein S6 kinase alpha-2 [K04373; EC 2.7.11.1]
* rps6ka1 (130069874): ribosomal protein S6 kinase alpha-1 isoform X1 [K04373; EC 2.7.11.1]
* rps6kal (130070697): ribosomal protein S6 kinase alpha-6 [K04373; EC 2.7.11.1]
* rps6ka3a (130071246): ribosomal protein S6 kinase alpha-1 isoform X1 [K04373; EC 2.7.11.1]
* atf4b (130070296): activating transcription factor 4b [K04374]
* atf4a (130079665): LOW QUALITY PROTEIN: cyclic AMP-dependent transcription factor ATF-4 [K04374]
* elk1 (130099560): ETS domain-containing protein Elk-1 [K04375]
* mycb (130101734): transcriptional regulator Myc-B [K04377]
* myca (130087718): transcriptional regulator Myc-A isoform X1 [K04377]
* srfb (130090381): serum response factor b [K04378]
* srfa (130093141): serum response factor a isoform X1 [K04378]
* fosab (130103126): v-fos FBJ murine osteosarcoma viral oncogene homolog Ab [K04379]
* si:ch211-153j24.3 (130103127): protein c-Fos isoform X1 [K04379]
* fosaa (130076711): protein c-Fos [K04379]
* maptb (130070268): microtubule-associated protein tau isoform X1 [K04380]
* mapta (130080577): microtubule-associated protein tau isoform X1 [K04380]
* stmn1b (130073478): stathmin 1b [K04381]
* pla2g4ab (130102974): cytosolic phospholipase A2 isoform X1 [K16342; EC 3.1.1.4]
* pla2g4f.1 (130070612): cytosolic phospholipase A2 zeta [K16342; EC 3.1.1.4]
* pla2g4f.2 (130070613): cytosolic phospholipase A2 delta [K16342; EC 3.1.1.4]
* pla2g4aa (130079412): cytosolic phospholipase A2 [K16342; EC 3.1.1.4]
* 130088372: cytosolic phospholipase A2 gamma-like [K16342; EC 3.1.1.4]
* tnfa (130087928): tumor necrosis factor a (TNF superfamily, member 2) [K03156]
* il1b (130094933): interleukin-1 beta [K04519]
* tgfb1a (130104467): transforming growth factor, beta 1a [K13375]
* tgfb1b (130096464): transforming growth factor beta-1 proprotein [K13375]
* tgfb5 (130084737): transforming growth factor beta-2 proprotein [K13376]
* tgfb2 (130096578): transforming growth factor beta-2 proprotein [K13376]
* tgfb3 (130077528): transforming growth factor beta-3 proprotein [K13377]
* tnfrsf1a (130070484): tumor necrosis factor receptor superfamily member 1A [K03158]
* zmp:0000000936 (130076012): interleukin-1 receptor type 1 [K04386]
* 130077657: interleukin-1 receptor accessory protein isoform X1 [K04723]
* tgfbr1b (130103408): TGF-beta receptor type-1b [K04674; EC 2.7.11.30]
* tgfbr1a (130070912): TGF-beta receptor type-1a [K04674; EC 2.7.11.30]
* tgfbr2a (130075527): TGF-beta receptor type-2 [K04388; EC 2.7.11.30]
* tgfbr2l (130096628): TGF-beta receptor type-2 [K04388; EC 2.7.11.30]
* tgfbr2b (130089558): TGF-beta receptor type-2 [K04388; EC 2.7.11.30]
* faslg (130096107): tumor necrosis factor ligand superfamily member 6 [K04389]
* fas (130097413): tumor necrosis factor receptor superfamily member 6 [K04390]
* 130084982: ras-related C3 botulinum toxin substrate 1-like [K04392]
* 130084983: ras-related C3 botulinum toxin substrate 1-like [K04392]
* 130084984: ras-related C3 botulinum toxin substrate 1-like [K04392]
* 130105874: ras-related C3 botulinum toxin substrate 1-like [K04392]
* rac1a (130080498): ras-related C3 botulinum toxin substrate 1 [K04392]
* rac2 (130077386): ras-related C3 botulinum toxin substrate 2 [K07860]
* rac3a (130075850): ras-related C3 botulinum toxin substrate 3a [K07861]
* rac3b (130080630): ras-related C3 botulinum toxin substrate 3b isoform X1 [K07861]
* cdc42l (130090848): cell division cycle 42, like [K04393]
* tradd (130101525): tumor necrosis factor receptor type 1-associated DEATH domain protein [K03171]
* casp3b (130078661): caspase-3b [K02187; EC 3.4.22.56]
* casp3a (130089485): caspase-3a [K02187; EC 3.4.22.56]
* traf2a (130089827): TNF receptor-associated factor 2 isoform X1 [K03173; EC 2.3.2.27]
* 130088204: TNF receptor-associated factor 2 [K03173; EC 2.3.2.27]
* daxx (130102376): death domain-associated protein 6 isoform X1 [K02308]
* myd88 (130083832): myeloid differentiation primary response protein MyD88 [K04729]
* irak1 (130099539): interleukin-1 receptor-associated kinase 1 [K04730; EC 2.7.11.1]
* irak4 (130086517): interleukin-1 receptor-associated kinase 4 [K04733; EC 2.7.11.1]
* traf6 (130077123): TNF receptor-associated factor 6 [K03175; EC 2.3.2.27]
* gadd45ba (130100849): growth arrest and DNA-damage-inducible, beta a [K04402]
* gadd45aa (130094482): growth arrest and DNA-damage-inducible, alpha, a [K04402]
* gadd45ab (130081244): growth arrest and DNA-damage-inducible, alpha, b [K04402]
* gadd45bb (130071526): growth arrest and DNA-damage-inducible, beta b [K04402]
* gadd45ga (130072450): growth arrest and DNA-damage-inducible, gamma a [K04402]
* tab2 (130077856): TGF-beta-activated kinase 1 and MAP3K7-binding protein 2 isoform X1 [K04404]
* ecsit (130091384): evolutionarily conserved signaling intermediate in Toll pathway, mitochondrial [K04405]
* map4k3a (130083599): mitogen-activated protein kinase kinase kinase kinase 3 isoform X1 [K04406; EC 2.7.11.1]
* map4k3b (130097477): mitogen-activated protein kinase kinase kinase kinase 3 isoform X1 [K04406; EC 2.7.11.1]
* si:zfos-2326c3.2 (130085470): misshapen-like kinase 1 isoform X1 [K04407; EC 2.7.11.1]
* pak1 (130100435): serine/threonine-protein kinase PAK 1 isoform X1 [K04409; EC 2.7.11.1]
* pak2b (130073563): serine/threonine-protein kinase PAK 2b isoform X1 [K04410; EC 2.7.11.1]
* pak2a (130071518): serine/threonine-protein kinase PAK 2a [K04410; EC 2.7.11.1]
* stk3 (130069798): serine/threonine-protein kinase 3 [K04412]
* map4k2 (130091377): mitogen-activated protein kinase kinase kinase kinase 2 isoform X1 [K04414; EC 2.7.11.1]
* map4k6 (130095489): mitogen-activated protein kinase kinase kinase kinase 6 isoform X1 [K04414; EC 2.7.11.1]
* map3k8 (130088671): mitogen-activated protein kinase kinase kinase 8 [K04415; EC 2.7.11.25]
* map3k1 (130069364): mitogen-activated protein kinase kinase kinase 1 isoform X1 [K04416; EC 2.7.11.25]
* 130071061: mitogen-activated protein kinase kinase kinase 11 [K04419; EC 2.7.11.25]
* map3k2 (130101312): mitogen-activated protein kinase kinase kinase 2 [K04420; EC 2.7.11.25]
* map3k3 (130072813): mitogen-activated protein kinase kinase kinase 3 [K04421; EC 2.7.11.25]
* map3k22 (130083830): mitogen-activated protein kinase kinase kinase 22 isoform X1 [K04421; EC 2.7.11.25]
* map3k9 (130088268): mitogen-activated protein kinase kinase kinase 9 [K04417; EC 2.7.11.25]
* map3k10 (130089155): mitogen-activated protein kinase kinase kinase 10 [K04418; EC 2.7.11.25]
* map3k21 (130089693): mitogen-activated protein kinase kinase kinase 21 [K17534; EC 2.7.11.25]
* map3k13 (130105389): mitogen-activated protein kinase kinase kinase 13 isoform X1 [K04422; EC 2.7.11.25]
* 130101304: protein kinase Npk [K04424; EC 2.7.11.25]
* map3k20a (130078030): mitogen-activated protein kinase kinase kinase 20 isoform X1 [K04424; EC 2.7.11.25]
* map3k5 (130090011): mitogen-activated protein kinase kinase kinase 5 [K04426; EC 2.7.11.25]
* si:ch211-1i11.3 (130104362): mitogen-activated protein kinase kinase kinase 5 [K04426; EC 2.7.11.25]
* map3k7 (130091778): mitogen-activated protein kinase kinase kinase 7 isoform X1 [K04427; EC 2.7.11.25]
* map3k4 (130088279): mitogen-activated protein kinase kinase kinase 4 isoform X1 [K04428; EC 2.7.11.25]
* taok3b (130101646): serine/threonine-protein kinase TAO3 [K04429; EC 2.7.11.1]
* taok2a (130075218): serine/threonine-protein kinase TAO2 isoform X1 [K04429; EC 2.7.11.1]
* taok3a (130076026): serine/threonine-protein kinase TAO3 isoform X1 [K04429; EC 2.7.11.1]
* taok1b (130095383): serine/threonine-protein kinase TAO1-B [K04429; EC 2.7.11.1]
* taok1a (130096804): serine/threonine-protein kinase TAO1 [K04429; EC 2.7.11.1]
* taok2b (130080596): serine/threonine-protein kinase TAO2 isoform X1 [K04429; EC 2.7.11.1]
* map2k4b (130096659): dual specificity mitogen-activated protein kinase kinase 4b isoform X1 [K04430; EC 2.7.12.2]
* map2k7 (130084929): dual specificity mitogen-activated protein kinase kinase 7 isoform X1 [K04431; EC 2.7.12.2]
* map2k6 (130080158): dual specificity mitogen-activated protein kinase kinase 6 [K04433; EC 2.7.12.2]
* mapk8ip1a (130085227): C-Jun-amino-terminal kinase-interacting protein 1a [K04434]
* mapk8ip1b (130082293): C-Jun-amino-terminal kinase-interacting protein 1 isoform X1 [K04434]
* mapk8ip2 (130085428): C-Jun-amino-terminal kinase-interacting protein 2 [K04435]
* mapk8ip3 (130075207): C-Jun-amino-terminal kinase-interacting protein 3 isoform X1 [K04436]
* flna (130079656): filamin-A [K04437]
* crkl (130102251): crk-like protein [K04438]
* crk (130096780): adapter molecule crk [K04438]
* arrb2a (130082899): arrestin, beta 2a isoform X1 [K04439]
* arrb2b (130102672): arrestin, beta 2b [K04439]
* arrb1 (130095945): beta-arrestin-1 [K04439]
* mapk10 (130090761): mitogen-activated protein kinase 10 isoform X1 [K04440; EC 2.7.11.24]
* mapk9 (130095375): mitogen-activated protein kinase 9 isoform X1 [K04440; EC 2.7.11.24]
* mapk8b (130071353): mitogen-activated protein kinase 8 isoform X1 [K04440; EC 2.7.11.24]
* zgc:171775 (130084652): STKc_p38 domain-containing protein [K04441; EC 2.7.11.24]
* mapk13 (130091708): mitogen-activated protein kinase 13 [K04441; EC 2.7.11.24]
* mapk14a (130094634): mitogen-activated protein kinase 14A isoform X1 [K04441; EC 2.7.11.24]
* mapk12a (130094797): mitogen-activated protein kinase 12 [K04441; EC 2.7.11.24]
* mapk12b (130069579): mitogen-activated protein kinase 12b [K04441; EC 2.7.11.24]
* mapk11 (130069580): mitogen-activated protein kinase 11 [K04441; EC 2.7.11.24]
* mapk14b (130071804): mitogen-activated protein kinase 14B isoform X1 [K04441; EC 2.7.11.24]
* mapkapk5 (130069091): MAP kinase-activated protein kinase 5 [K04442; EC 2.7.11.1]
* mapkapk2b (130081812): MAP kinase-activated protein kinase 2b isoform X1 [K04443; EC 2.7.11.1]
* mapkapk3 (130083547): MAP kinase-activated protein kinase 3 [K04444; EC 2.7.11.1]
* rps6ka5 (130080243): ribosomal protein S6 kinase alpha-5 [K04445; EC 2.7.11.1]
* rps6ka4 (130082497): ribosomal protein S6 kinase alpha-4 [K16510; EC 2.7.11.1]
* cdc25b (130083059): M-phase inducer phosphatase 2 [K05866; EC 3.1.3.48]
* nfatc1 (130085127): nuclear factor of activated T-cells, cytoplasmic 1 isoform X1 [K04446]
* nfatc3b (130080387): nuclear factor of activated T-cells, cytoplasmic 3 isoform X1 [K17333]
* nfatc3a (130099657): nuclear factor of activated T-cells, cytoplasmic 3 [K17333]
* jun (130096106): transcription factor AP-1 [K04448]
* june (130076949): junE proto-oncogene, AP-1 transcription factor subunit [K04448]
* jund (130075338): transcription factor jun-D [K04449]
* 130076855: cellular tumor antigen p53-like [K04451]
* tp53 (130071217): cellular tumor antigen p53 isoform X1 [K04451]
* ddit3 (130072469): DNA damage-inducible transcript 3 protein [K04452]
* max (130075906): protein max isoform X1 [K04453]
* mef2cb (130069467): myocyte enhancer factor 2cb isoform X1 [K04454]
* hspb1 (130076204): heat shock protein beta-1 [K04455]
* akt3a (130073024): RAC-gamma serine/threonine-protein kinase [K04456; EC 2.7.11.1]
* akt1 (130085687): RAC-alpha serine/threonine-protein kinase [K04456; EC 2.7.11.1]
* 130086533: RAC-alpha serine\/threonine-protein kinase isoform X1 [K04456; EC 2.7.11.1]
* akt2 (130078309): RAC-beta serine/threonine-protein kinase [K04456; EC 2.7.11.1]
* ppm1aa (130069312): protein phosphatase 1A isoform X1 [K04457; EC 3.1.3.16]
* ppm1na (130095744): protein phosphatase, Mg2+/Mn2+ dependent, 1Na (putative) [K04457; EC 3.1.3.16]
* ppm1nb (130096458): protein phosphatase, Mg2+/Mn2+ dependent, 1Nb (putative) [K04457; EC 3.1.3.16]
* ppm1ab (130097554): protein phosphatase, Mg2+/Mn2+ dependent, 1Ab [K04457; EC 3.1.3.16]
* ptprr (130092484): tyrosine-protein phosphatase non-receptor type 5 isoform X1 [K04458; EC 3.1.3.48]
* ptpn5 (130103613): tyrosine-protein phosphatase non-receptor type 5 [K18018; EC 3.1.3.48]
* dusp1 (130102854): dual specificity protein phosphatase 1 [K21278; EC 3.1.3.16, 3.1.3.48]
* dusp7 (130073803): dual specificity protein phosphatase 7 [K04459; EC 3.1.3.16, 3.1.3.48]
* dusp4 (130102268): dual specificity protein phosphatase 4 [K04459; EC 3.1.3.16, 3.1.3.48]
* dusp16 (130075333): dual specificity protein phosphatase 16 [K04459; EC 3.1.3.16, 3.1.3.48]
* dusp5 (130103467): dual specificity protein phosphatase 5 [K04459; EC 3.1.3.16, 3.1.3.48]
* dusp8a (130086023): dual specificity protein phosphatase 8 isoform X1 [K04459; EC 3.1.3.16, 3.1.3.48]
* dusp2 (130081885): dual specificity protein phosphatase 2 [K04459; EC 3.1.3.16, 3.1.3.48]
* dusp6 (130085315): dual specificity protein phosphatase 6 [K21946; EC 3.1.3.16, 3.1.3.48]
* dusp10 (130096153): dual specificity protein phosphatase 10 [K20216; EC 3.1.3.16, 3.1.3.48]
* dusp3a (130088748): dual specificity protein phosphatase 3 [K17614; EC 3.1.3.16, 3.1.3.48]
* ppp5c (130104459): serine/threonine-protein phosphatase 5 [K04460; EC 3.1.3.16]
* ppm1ba (130073029): protein phosphatase 1B isoform X1 [K04461; EC 3.1.3.16]
* ppm1bb (130088696): protein phosphatase 1bb isoform X1 [K04461; EC 3.1.3.16]
* 130090651: heat shock 70 kDa protein [K03283]
* hsp70.3 (130090652): heat shock cognate 70-kd protein, tandem duplicate 3 [K03283]
* hspa8 (130075539): heat shock cognate 71 kDa protein [K03283]
* hspa1b (130094614): heat shock 70 kDa protein-like [K03283]
* mecom (130077922): MDS1 and EVI1 complex locus protein EVI1-A isoform X1 [K04462; EC 2.1.1.367]
* map2k5 (130099607): dual specificity mitogen-activated protein kinase kinase 5 isoform X1 [K04463; EC 2.7.12.2]
* mapk7 (130080592): mitogen-activated protein kinase 7 [K04464; EC 2.7.11.24]
* nr4a1 (130075534): nuclear receptor subfamily 4 group A member 1 isoform X1 [K04465]
* map3k14b (130084161): uncharacterized protein LOC130084161 isoform X1 [K04466; EC 2.7.11.25]
* map3k14a (130076070): mitogen-activated protein kinase kinase kinase 14 [K04466; EC 2.7.11.25]
* chuk (130089640): inhibitor of nuclear factor kappa-B kinase subunit alpha [K04467; EC 2.7.11.10]
* ikbkg (130081706): NF-kappa-B essential modulator isoform X1 [K07210]
* nlk1 (130075220): nemo-like kinase, type 1 [K04468; EC 2.7.11.24]
* nlk2 (130104575): serine/threonine-protein kinase NLK [K04468; EC 2.7.11.24]
* nfkb1 (130095637): nuclear factor NF-kappa-B p105 subunit [K02580]
* nfkb2 (130089719): nuclear factor NF-kappa-B p100 subunit [K04469]
* rela (130071070): transcription factor p65 [K04735]
* relb (130077805): transcription factor RelB [K09253]

[Compounds on the reference map, across all species]
Calcium cation; Diacylglycerol; Lipopolysaccharide; 3',5'-Cyclic AMP; D-myo-Inositol 1,4,5-trisphosphate

[Related pathways]
* Phosphatidylinositol signaling system; Cell cycle; p53 signaling pathway; Apoptosis; Wnt signaling pathway
